One subsystem of EMBL GEMs Paracoccus tibetensis CGMCC 1 8925, a genome-scale metabolic model of Paracoccus tibetensis CGMCC 1 8925: 7 reactions and 6 genes.
The model file names no subsystems; reactions are grouped by the subsystem or pathway that their identifiers have in BiGG, VMH, KEGG or MetaCyc, so a group may be only a fragment of its pathway.

- L-Arginine + H2O → Urea + L Ornithine in the cytosol. Arginase (EC 3.5.3.1), encoded by WP_090746560.1.
- Carbamoyl phosphate + L Ornithine ⇌ L-Citrulline + H+ + Phosphate in the cytosol. Ornithine carbamoyltransferase (EC 2.1.3.3), encoded by WP_090746550.1.
- (R)-2,3-Dihydroxy-3-methylpentanoate → H2O + R 2 Oxo 3 methylpentanoate in the cytosol. Dihydroxy acid dehydratase  2 3 dihydroxy 3 methylpentanoate, encoded by WP_090740375.1.
- H2O + L-Isoleucine + NAD+ ⇌ H+ + NADH + Ammonium + R 2 Oxo 3 methylpentanoate in the cytosol. Isoleucine dehydrogenase (EC 1.4.1.20, 1.4.1.9), encoded by WP_090739863.1.
- L-Glutamate + 3-(Imidazol-4-yl)-2-oxopropyl phosphate → 2-Oxoglutarate + H+ + L-Histidinol phosphate in the cytosol. Histidinol phosphate transaminase (EC 2.6.1.9), encoded by WP_090739811.1.
- Reduced thioredoxin + L methionine R oxide → H2O + L-Methionine + Oxidized thioredoxin in the cytosol. L methionine R oxide reductase  trdrd, encoded by WP_090745408.1.
- Hydrogen peroxide + L-Methionine → H2O + L methionine R oxide in the cytosol. L methionine R oxide  H2O2, encoded by WP_090745408.1.

Genes: WP_090746560.1, WP_090740375.1, WP_090739811.1, WP_090739863.1, WP_090745408.1, WP_090746550.1

Subsystem: Amino acids and related molecules